Pentose phosphate pathway in Streptococcus massiliensis DSM 18628
Subsystem of AGORA2 Streptococcus massiliensis DSM 18628, a genome-scale metabolic model of Streptococcus massiliensis DSM 18628, version 2.01. It holds 16 reactions and 14 genes.

1. beta-D-Glucose-6-phosphateNADP+ 1-oxoreductase, EC 1.1.1.49
   beta-D-glucose 6-phosphate + NADP+ <=> 6-phospho-D-glucono-1,5-lactone + H+ + NADPH  (cytosol)
   Genes: A3I3_RS0108515

2. 6-Phosphogluconolactonase, EC 3.1.1.31
   6-phospho-D-glucono-1,5-lactone + H2O => 6-Phospho-D-gluconate + H+  (cytosol)
   Genes: A3I3_RS0100840

3. Phosphogluconate Dehydrogenase, EC 1.1.1.351, 1.1.1.44
   6-Phospho-D-gluconate + NADP+ => CO2 + NADPH + D-ribulose 5-phosphate(2-)  (cytosol)
   Genes: A3I3_RS0100385

4. Ribulose 5-Phosphate 3-Epimerase, EC 5.1.3.1
   D-ribulose 5-phosphate(2-) <=> D-xylulose 5-phosphate(2-)  (cytosol)
   Genes: A3I3_RS0101805

5. Transketolase, EC 2.2.1.1
   alpha-D-Ribose 5-phosphate + D-xylulose 5-phosphate(2-) <=> Glyceraldehyde 3-phosphate + Sedoheptulose 7-phosphate  (cytosol)
   Genes: A3I3_RS0105755

6. 2-Deoxy-D-ribose-5-phosphate acetaldehyde-lyase, EC 4.1.2.4
   2-deoxy-D-ribose 5-phosphate(2-) <=> Acetaldehyde + Glyceraldehyde 3-phosphate  (cytosol)
   Genes: A3I3_RS0109965

7. Transaldolase, EC 2.2.1.2
   Glyceraldehyde 3-phosphate + Sedoheptulose 7-phosphate <=> D-Erythrose 4-phosphate + D-Fructose 6-phosphate  (cytosol)
   Genes: A3I3_RS0105005

8. Sedoheptulose 1,7-bisphosphate D-glyceraldehyde-3-phosphate-lyase, EC 4.1.2.13
   Sedoheptulose 1,7-bisphosphate <=> Dihydroxyacetone phosphate + D-Erythrose 4-phosphate  (cytosol)
   Genes: A3I3_RS0101565 or A3I3_RS0106730

9. Transketolase, EC 2.2.1.1
   D-Erythrose 4-phosphate + D-xylulose 5-phosphate(2-) <=> D-Fructose 6-phosphate + Glyceraldehyde 3-phosphate  (cytosol)
   Genes: A3I3_RS0105755

10. ATPSedoheptulose 7-phosphate 1-phosphotransferase, EC 2.7.1.11
   ATP + Sedoheptulose 7-phosphate => ADP + H+ + Sedoheptulose 1,7-bisphosphate  (cytosol)
   Genes: A3I3_RS0107315

11. Ribose-5-Phosphate Isomerase, EC 5.3.1.6
   alpha-D-Ribose 5-phosphate <=> D-ribulose 5-phosphate(2-)  (cytosol)
   Genes: A3I3_RS0109020

12. phosphogluconate dehydrogenase, NAD-dependent
   6-Phospho-D-gluconate + NAD+ => CO2 + NADH + D-ribulose 5-phosphate(2-)  (cytosol)
   Genes: A3I3_RS0100385

13. glucose 6-phosphate dehydrogenase
   D-Glucose 6-phosphate + NADP+ => 6-phospho-D-glucono-1,5-lactone + H+ + NADPH  (cytosol)
   Genes: A3I3_RS0108515

14. Phosphopentomutase, EC 5.4.2.-, 5.4.2.2, 5.4.2.7
   alpha-D-Ribose 1-phosphate <=> alpha-D-Ribose 5-phosphate  (cytosol)
   Genes: A3I3_RS0109025

15. Phosphoribosylpyrophosphate Synthetase, EC 2.7.6.1
   ATP + alpha-D-Ribose 5-phosphate <=> AMP + H+ + 5-Phospho-alpha-D-ribose 1-diphosphate  (cytosol)
   Genes: A3I3_RS0107980 or A3I3_RS0102775

16. 2-Deoxy-D-Ribose 1-Phosphate 1, 5-Phosphomutase Ec:5.4.2.7
   2-Deoxy-D-ribose 1-phosphate <=> 2-deoxy-D-ribose 5-phosphate(2-)  (cytosol)
   Genes: A3I3_RS0109025